Transport in Labrenzia alba CECT 7551
Subsystem of EMBL GEMs Labrenzia alba CECT 7551, a genome-scale metabolic model of Labrenzia alba CECT 7551. It holds 63 reactions and 82 genes.
The model file names no subsystems; reactions are grouped by the subsystem or pathway that their identifiers have in BiGG, VMH, KEGG or MetaCyc, so a group may be only a fragment of its pathway.

reaction | equation | compartment | EC | gene rule | PMID
2PGLYCt6: 2 Phosphoglycolate transport inout via proton symport | H+ [extracellular space] + 2-Phosphoglycolate [extracellular space] ⇌ 2-Phosphoglycolate [cytosol] + H+ [cytosol] | several | - | - | -
3AMPt6: 3  AMP transport inout via proton symport | 3'-AMP [extracellular space] + H+ [extracellular space] ⇌ H+ [cytosol] + 3'-AMP [cytosol] | several | - | - | -
3CMPt6: 3  CMP transport in via proton symport | 3'-cmp [extracellular space] + H+ [extracellular space] ⇌ H+ [cytosol] + 3'-cmp [cytosol] | several | - | - | -
3GMPt6: Guanosine 3  phsophate transport inout via proton symport | 3'-GMP [extracellular space] + H+ [extracellular space] ⇌ H+ [cytosol] + 3'-GMP [cytosol] | several | - | - | -
3UMPt6: 3  UMP transport in via proton symport | 3'-UMP [extracellular space] + H+ [extracellular space] ⇌ H+ [cytosol] + 3'-UMP [cytosol] | several | - | - | -
4HTHRtex: 4-hydroxy-L-threonine transport | 4-Hydroxy-L-threonine [extracellular space] ⇌ 4-Hydroxy-L-threonine [periplasm] | several | - | WP_055676625.1 | -
ASNt2r: L asparagine reversible transport via proton symport | L-Asparagine [extracellular space] + H+ [extracellular space] ⇌ L-Asparagine [cytosol] + H+ [cytosol] | several | - | - | -
BUTSabc: Butanesulfonate transport via ABC system | ATP [cytosol] + H2O [cytosol] + Butanesulfonate [extracellular space] → ADP [cytosol] + H+ [cytosol] + Phosphate [cytosol] + Butanesulfonate [cytosol] | several | - | WP_055675751.1 and WP_055676188.1 and WP_055677594.1 | -
CD2t4: Cadminum transport out via antiport | Cadmium [cytosol] + H+ [extracellular space] + Potassium [extracellular space] → H+ [cytosol] + Potassium [cytosol] + Cadmium [extracellular space] | several | - | - | -
CHOLSabc_1: Choline sulfate transport in via ABC system | ATP [cytosol] + H2O [cytosol] + Choline sulfate [extracellular space] → ADP [cytosol] + H+ [cytosol] + Phosphate [cytosol] + Choline sulfate [cytosol] | several | - | - | -
CITt12: Citrate transport in via Ni complex | Citrate [extracellular space] + H+ [extracellular space] + Nickel [extracellular space] → Citrate [cytosol] + H+ [cytosol] + Nickel [cytosol] | several | - | - | -
Cut1: Copper export via ATPase | ATP [cytosol] + Cu2+ [cytosol] + H2O [cytosol] → ADP [cytosol] + H+ [cytosol] + Phosphate [cytosol] + Cu2+ [extracellular space] | several | 3.6.3.4 | WP_055678681.1 | -
DACTt3: Diacetyl transport out via proton antiport | H+ [extracellular space] + Diacetyl [cytosol] → H+ [cytosol] + Diacetyl [extracellular space] | several | - | - | -
DEXTRINt2: Dextrin transport in via proton symport | H+ [extracellular space] + Dextrin [extracellular space] → H+ [cytosol] + Dextrin [cytosol] | several | - | - | -
DXYLUDtex: 1-deoxy-d-xyluose transport | 1-deoxy-D-xylulose [extracellular space] ⇌ 1-deoxy-D-xylulose [periplasm] | several | - | WP_055676625.1 | -
ETHSabc: Ethanesulfonate transport via ABC system | ATP [cytosol] + H2O [cytosol] + Ethanesulfonate [extracellular space] → ADP [cytosol] + H+ [cytosol] + Phosphate [cytosol] + Ethanesulfonate [cytosol] | several | - | WP_055675751.1 and WP_055676188.1 and WP_055677594.1 | -
FE2abc: Iron (II) transport via ABC system | ATP [cytosol] + H2O [cytosol] + Fe2+ [extracellular space] → ADP [cytosol] + Fe2+ [cytosol] + H+ [cytosol] + Phosphate [cytosol] | several | - | WP_055677929.1 | -
FOLt: Folate transport via proton simport | H+ [extracellular space] + Folate [extracellular space] ⇌ H+ [cytosol] + Folate [cytosol] | several | - | - | -
FRUpts: D-fructose transport via PEP:Pyr PTS | Phosphoenolpyruvate [cytosol] + D-Fructose [extracellular space] → D-Fructose 1-phosphate [cytosol] + Pyruvate [cytosol] | several | - | WP_055677252.1 | -
GALCTNt2r: D-galactonate transport via proton symport, reversible | D-Galactonate [extracellular space] + H+ [extracellular space] ⇌ D-Galactonate [cytosol] + H+ [cytosol] | several | - | - | -
GALt2: D galactose transport in via proton symport | D-Galactose [extracellular space] + H+ [extracellular space] → D-Galactose [cytosol] + H+ [cytosol] | several | - | WP_055676632.1 | -
GLCabc: D-glucose transport via ABC system | ATP [cytosol] + H2O [cytosol] + D-Glucose [extracellular space] → ADP [cytosol] + D-Glucose [cytosol] + H+ [cytosol] + Phosphate [cytosol] | several | 3.6.3.17 | WP_055674740.1 and WP_055675461.1 and WP_055678019.1 | -
GLNabc: L-glutamine transport via ABC system | ATP [cytosol] + H2O [cytosol] + L-Glutamine [extracellular space] → ADP [cytosol] + L-Glutamine [cytosol] + H+ [cytosol] + Phosphate [cytosol] | several | 3.6.3.21 | WP_055675274.1 and WP_055675275.1 and WP_055677727.1 | -
GLUabc: L-glutamate transport via ABC system | ATP [cytosol] + H2O [cytosol] + L-Glutamate [extracellular space] → ADP [cytosol] + L-Glutamate [cytosol] + H+ [cytosol] + Phosphate [cytosol] | several | 3.6.3.21 | WP_055675274.1 and WP_055677727.1 | -
GLYabcpp: Glycine transport via ABC system | ATP [cytosol] + H2O [cytosol] + Glycine [periplasm] → ADP [cytosol] + Glycine [cytosol] + H+ [cytosol] + Phosphate [cytosol] | several | - | WP_055676444.1 and WP_055676445.1 and WP_055676446.1 and WP_082436786.1 | -
GLYBabc: Glycine betaine transport via ABC system | ATP [cytosol] + H2O [cytosol] + Glycine betaine [extracellular space] → ADP [cytosol] + Glycine betaine [cytosol] + H+ [cytosol] + Phosphate [cytosol] | several | - | WP_055675087.1 and WP_055677540.1 and WP_055677746.1 | -
GLYBt2r: Glycine betaine transport via proton symport, reversible | Glycine betaine [extracellular space] + H+ [extracellular space] ⇌ Glycine betaine [cytosol] + H+ [cytosol] | several | - | WP_055677713.1 or WP_055678000.1 | -
GLYC3Pabc: Sn-Glycerol 3-phosphate transport via ABC system | ATP [cytosol] + H2O [cytosol] + Glycerol 3-phosphate [extracellular space] → ADP [cytosol] + Glycerol 3-phosphate [cytosol] + H+ [cytosol] + Phosphate [cytosol] | several | 3.6.3.20 | (WP_055676423.1 and WP_055676424.1 and WP_055676425.1) or (WP_055674742.1 and WP_055674793.1 and WP_055678524.1 and WP_055679002.1) or (WP_055677064.1 and WP_055677065.1 and WP_055677066.1 and WP_055677067.1) | -
HDCAt2pp: Hexadecanoate transport via proton symport | H+ [periplasm] + Hexadecanoate (n-C16:0) [periplasm] → H+ [cytosol] + Hexadecanoate (n-C16:0) [cytosol] | several | - | WP_082437032.1 | -
HEXSabc: Hexanesulfonate transport via ABC system | ATP [cytosol] + H2O [cytosol] + Hexanesulfonate [extracellular space] → ADP [cytosol] + H+ [cytosol] + Phosphate [cytosol] + Hexanesulfonate [cytosol] | several | - | WP_055675751.1 and WP_055676188.1 and WP_055677594.1 | -
HISt2r: L histidine reversible transport via proton symport | H+ [extracellular space] + L-Histidine [extracellular space] ⇌ H+ [cytosol] + L-Histidine [cytosol] | several | - | WP_055676791.1 | -
ISTNTabc: Isethionate transport via ABC system | ATP [cytosol] + H2O [cytosol] + Isethionate [extracellular space] → ADP [cytosol] + H+ [cytosol] + Phosphate [cytosol] + Isethionate [cytosol] | several | - | WP_055675751.1 and WP_055676188.1 and WP_055677594.1 | -
Kt1: Potassium transport via uniport (facilitated diffusion) | Potassium [extracellular space] → Potassium [cytosol] | several | - | WP_055674866.1 | -
LYSt3r: L lysine transport out via proton antiport reversible | L-Lysine [cytosol] + H+ [extracellular space] → H+ [cytosol] + L-Lysine [extracellular space] | several | - | WP_055677143.1 | -
MALTabc: Maltose transport via ABC system | ATP [cytosol] + H2O [cytosol] + Maltose [extracellular space] → ADP [cytosol] + H+ [cytosol] + Maltose [cytosol] + Phosphate [cytosol] | several | 3.6.3.19 | WP_055674740.1 and WP_055675461.1 and WP_055678019.1 | -
MALTHPabc | ATP [cytosol] + H2O [cytosol] + Maltoheptaose [extracellular space] → ADP [cytosol] + H+ [cytosol] + Maltoheptaose [cytosol] + Phosphate [cytosol] | several | - | WP_055674740.1 and WP_055675461.1 and WP_055678019.1 | -
MANTTRabc: Mannotetraose transport via ABC transporter | ATP [cytosol] + H2O [cytosol] + Mannotetraose [extracellular space] → ADP [cytosol] + H+ [cytosol] + Phosphate [cytosol] + Mannotetraose [cytosol] | several | - | - | -
MGt5: Magnesium transport in/out via permease (no H+) | Magnesium [extracellular space] → Magnesium [cytosol] | several | - | WP_055677484.1 or WP_082436910.1 | -
MSO3abc: Methanesulfonate transport via ABC system | ATP [cytosol] + H2O [cytosol] + Methanesulfonate [extracellular space] → ADP [cytosol] + H+ [cytosol] + Methanesulfonate [cytosol] + Phosphate [cytosol] | several | - | WP_055675751.1 and WP_055676188.1 and WP_055677594.1 | -
NADHNQR: NADH: quinone oxidoreductas, NQR-type | 4 H+ [cytosol] + Sodium [cytosol] + NADH [cytosol] + Ubiquinone-8 [cytosol] → NAD+ [cytosol] + Ubiquinol-8 [cytosol] + 3 H+ [periplasm] + Sodium [periplasm] | several | - | WP_055678415.1 and WP_055678416.1 and WP_055678417.1 and WP_055678418.1 and WP_055678419.1 and WP_055678420.1 | -
NH4tpp_1: Ammonia ireversible transport (periplasm) | H+ [periplasm] + Ammonium [periplasm] → H+ [cytosol] + Ammonium [cytosol] | several | - | WP_055679265.1 | -
NO3t3: Nitrate transport in via proton symport | Nitrate [cytosol] + H+ [extracellular space] → H+ [cytosol] + Nitrate [extracellular space] | several | - | - | -
OAO5t3pp: O-antigen unit (O5) translocase | H+ [periplasm] + Undecaprenyl diphosphate galactose-rhamnose-mannose-abequose-acetyl [cytosol] → H+ [cytosol] + Undecaprenyl diphosphate galactose-rhamnose-mannose-abequose-acetyl [periplasm] | several | - | - | -
OAO5t3ex: O-antigen unit (O5) translocase | Undecaprenyl diphosphate galactose-rhamnose-mannose-abequose-acetyl [periplasm] → Undecaprenyl diphosphate galactose-rhamnose-mannose-abequose-acetyl [extracellular space] | several | - | - | -
PDIMAT: Pdima translocase | Phthiocerol dimycocerosate A (Mtb) [cytosol] → Phthiocerol dimycocerosate A (Mtb) [extracellular space] | several | - | - | -
PIabc: Phosphate transport via ABC system | ATP [cytosol] + H2O [cytosol] + Phosphate [extracellular space] → ADP [cytosol] + H+ [cytosol] + 2 Phosphate [cytosol] | several | 3.6.3.27 | WP_055676022.1 or (WP_055676022.1 and WP_055676023.1 and WP_055676024.1 and WP_055676025.1) | -
PIt7: Phosphate transport in/out via three Na+ symporter | 3 Sodium [extracellular space] + Phosphate [extracellular space] → 3 Sodium [cytosol] + Phosphate [cytosol] | several | - | WP_055677439.1 | -
PROabc: L-proline transport via ABC system | ATP [cytosol] + H2O [cytosol] + L-Proline [extracellular space] → ADP [cytosol] + H+ [cytosol] + Phosphate [cytosol] + L-Proline [cytosol] | several | - | WP_055675087.1 and WP_055677540.1 and WP_055677746.1 | -
PTRCabc: Putrescine transport via ABC system | ATP [cytosol] + H2O [cytosol] + Putrescine [extracellular space] → ADP [cytosol] + H+ [cytosol] + Phosphate [cytosol] + Putrescine [cytosol] | several | 3.6.3.31 | WP_055675153.1 and WP_055675154.1 and WP_055675155.1 and WP_055675395.1 | -
AGMPTRCtpp: Agmatine/putrescine antiporter (periplasm) | Putrescine [cytosol] + Agmatine [periplasm] ⇌ Agmatine [cytosol] + Putrescine [periplasm] | several | - | WP_055676318.1 | -
RAFFINt2: Raffinose transport in via proton symport | H+ [extracellular space] + Raffinose [extracellular space] → H+ [cytosol] + Raffinose [cytosol] | several | - | - | -
RMNabc: L-rhamnose transport (ATP-dependent) | ATP [cytosol] + H2O [cytosol] + L-Rhamnose [extracellular space] → ADP [cytosol] + H+ [cytosol] + Phosphate [cytosol] + L-Rhamnose [cytosol] | several | - | WP_055678467.1 and WP_055678778.1 and WP_055678780.1 and WP_055678781.1 and WP_055679296.1 | -
SO4t2: Sulfate transport in via proton symport | H+ [extracellular space] + Sulfate [extracellular space] → H+ [cytosol] + Sulfate [cytosol] | several | - | WP_055674244.1 or WP_055677992.1 | -
SULAabc: Sulfoacetate transport via ABC system | ATP [cytosol] + H2O [cytosol] + Sulfoacetate [extracellular space] → ADP [cytosol] + H+ [cytosol] + Phosphate [cytosol] + Sulfoacetate [cytosol] | several | - | WP_055675751.1 and WP_055676188.1 and WP_055677594.1 | -
SULabc: Sulfate transport via ABC system | ATP [cytosol] + H2O [cytosol] + Sulfate [extracellular space] → ADP [cytosol] + H+ [cytosol] + Phosphate [cytosol] + Sulfate [cytosol] | several | 3.6.3.25 | WP_055677992.1 | -
TAURabc: Taurine transport via ABC system | ATP [cytosol] + H2O [cytosol] + Taurine [extracellular space] → ADP [cytosol] + H+ [cytosol] + Phosphate [cytosol] + Taurine [cytosol] | several | 3.6.3.36 | WP_055675751.1 and WP_055676188.1 and WP_055677594.1 | -
TREabc: Trehalose  transport via ABC system | ATP [cytosol] + H2O [cytosol] + Trehalose [extracellular space] → ADP [cytosol] + H+ [cytosol] + Phosphate [cytosol] + Trehalose [cytosol] | several | - | WP_055674740.1 and WP_055675461.1 and WP_055678019.1 | -
TSULabc: Thiosulfate transport via ABC system | ATP [cytosol] + H2O [cytosol] + Thiosulfate [extracellular space] → ADP [cytosol] + H+ [cytosol] + Phosphate [cytosol] + Thiosulfate [cytosol] | several | 3.6.3.25 | WP_055677992.1 | -
XANt2: Xanthine transport in via proton symport | H+ [extracellular space] + Xanthine [extracellular space] → H+ [cytosol] + Xanthine [cytosol] | several | - | WP_055678083.1 | -
XYLabc: D-xylose transport via ABC system | ATP [cytosol] + H2O [cytosol] + D-Xylose [extracellular space] → ADP [cytosol] + H+ [cytosol] + Phosphate [cytosol] + D-Xylose [cytosol] | several | - | (WP_055674644.1 and WP_055674648.1 and WP_055678065.1) or (WP_055674740.1 and WP_055675461.1 and WP_055678019.1) or (WP_055675467.1 and WP_055675468.1 and WP_055678169.1) | -
XYLt2: D-xylose transport in via proton symport | H+ [extracellular space] + D-Xylose [extracellular space] → H+ [cytosol] + D-Xylose [cytosol] | several | - | WP_055676632.1 | -
RIBabc: D-ribose transport via ABC system | ATP [cytosol] + H2O [cytosol] + D-Ribose [extracellular space] → ADP [cytosol] + H+ [cytosol] + Phosphate [cytosol] + D-Ribose [cytosol] | several | 3.6.3.17 | (WP_055674740.1 and WP_055675461.1 and WP_055678019.1) or (WP_055675474.1 and WP_055675475.1 and WP_055675576.1 and WP_055675577.1) or (WP_055675812.1 and WP_055678052.1 and WP_055678143.1 and WP_055678975.1) or (WP_055675812.1 and WP_055678052.1 and WP_055679155.1 and WP_082436991.1) or (WP_055676271.1 and WP_055678052.1 and WP_055678065.1 and WP_055678975.1) | -
RIBabc1: D ribose transport out via ABC system | ATP [cytosol] + H2O [cytosol] + D-Ribose [cytosol] → ADP [cytosol] + H+ [cytosol] + Phosphate [cytosol] + D-Ribose [extracellular space] | several | - | WP_055676271.1 and WP_055678052.1 and WP_055678065.1 and WP_055678975.1 | -

Genes: WP_055676625.1, WP_055676318.1, WP_055675751.1, WP_055676188.1, WP_055677594.1, WP_055678681.1, WP_055677929.1, WP_055677252.1, WP_055676632.1, WP_055674740.1, WP_055675461.1, WP_055678019.1, WP_055675274.1, WP_055675275.1, WP_055677727.1, WP_055676444.1, WP_055676445.1, WP_055676446.1, WP_082436786.1, WP_055675087.1, WP_055677540.1, WP_055677746.1, WP_055677713.1, WP_055678000.1, WP_055676423.1, WP_055676424.1, WP_055676425.1, WP_055674742.1, WP_055674793.1, WP_055678524.1, WP_055679002.1, WP_055677064.1, WP_055677065.1, WP_055677066.1, WP_055677067.1, WP_082437032.1, WP_055676791.1, WP_055674866.1, WP_055677143.1, WP_055677484.1, WP_082436910.1, WP_055678415.1, WP_055678416.1, WP_055678417.1, WP_055678418.1, WP_055678419.1, WP_055678420.1, WP_055679265.1, WP_055676022.1, WP_055676023.1, WP_055676024.1, WP_055676025.1, WP_055677439.1, WP_055675153.1, WP_055675154.1, WP_055675155.1, WP_055675395.1, WP_055675474.1, WP_055675475.1, WP_055675576.1, WP_055675577.1, WP_055675812.1, WP_055678052.1, WP_055678143.1, WP_055678975.1, WP_055679155.1, WP_082436991.1, WP_055676271.1, WP_055678065.1, WP_055678467.1, WP_055678778.1, WP_055678780.1, WP_055678781.1, WP_055679296.1, WP_055674244.1, WP_055677992.1, WP_055678083.1, WP_055674644.1, WP_055674648.1, WP_055675467.1, WP_055675468.1, WP_055678169.1